Pathway: One carbon pool by folate - Janibacter zhangyanbonis G349
KEGG pathway jzh00670
Organism: Janibacter zhangyanbonis G349
Derived from the reference map by orthology, which does not show that the pathway is active here.
Only part of this genome's gene assignments is listed here.
Class: Metabolism > Metabolism of cofactors and vitamins

## Reactions
L-Methionine => S-Adenosyl-L-methionine. Orthophosphate + Diphosphate + S-Adenosyl-L-methionine <=> ATP + L-Methionine + H2O (R00177, EC 2.5.1.6). Catalysed by S-adenosylmethionine synthetase: metK (ACQBJO_09510).
Tetrahydrofolate <=> 5,10-Methylenetetrahydrofolate. [Protein]-S8-aminomethyldihydrolipoyllysine + Tetrahydrofolate <=> Dihydrolipoylprotein + 5,10-Methylenetetrahydrofolate + Ammonia (R04125, EC 2.1.2.10). Catalysed by glycine cleavage system T protein (aminomethyltransferase): gcvT (ACQBJO_07030).
5,10-Methenyltetrahydrofolate => Folinic acid. Folinic acid <=> 5,10-Methenyltetrahydrofolate + H2O (R02300, EC 2.1.2.10). Catalysed by glycine cleavage system T protein (aminomethyltransferase): gcvT.
10-Formyltetrahydrofolate => Tetrahydrofolate. 10-Formyltetrahydrofolate + H2O <=> Formate + Tetrahydrofolate (R00944, EC 3.5.1.10). Catalysed by formyltetrahydrofolate deformylase: purU (ACQBJO_05685).

## Other genes on the map
lpdA (ACQBJO_10910): dihydrolipoyl dehydrogenase [K00382; EC 1.8.1.4]
